ecModel_batch (Yeast-Species-GEMs, ec_Tetrapisispora_blattae_GEM): Phosphatidylinositol signaling system (part 1 of 2)
Organism: Henningerozyma blattae
222 reactions and 20 genes.

- ATP + 1-phosphatidyl-1D-myo-inositol (1-16:0, 2-16:1) -> ADP + H+ + 1-phosphatidyl-1D-myo-inositol 4-phosphate (1-16:0, 2-16:1) in the nucleus. phosphatidylinositol 4-kinase (1-16:0, 2-16:1), nucleus (EC 2.7.1.67), encoded by PIK1 [I2GW39_TETBL].
- ATP + 1-phosphatidyl-1D-myo-inositol 4-phosphate (1-16:0, 2-16:1) -> ADP + H+ + 1-phosphatidyl-1D-myo-inositol 4,5-bisphosphate (1-16:0, 2-16:1) in the nucleus. PI 4-P 5-kinase (1-16:0, 2-16:1), nucleus (EC 2.7.1.68), encoded by MSS4 [I2H8B0_TETBL].
- H2O [nucleus] + 1-phosphatidyl-1D-myo-inositol 4,5-bisphosphate (1-16:0, 2-16:1) [nucleus] + 3.2023e-07 prot_I2GWJ1 [cytoplasm] -> 1D-myo-inositol 1,4,5-trisphosphate [nucleus] + H+ [nucleus] + diglyceride (1-16:0, 2-16:1) [nucleus]. PI 4,5-P2 phospholipase C (1-16:0, 2-16:1), nucleus (No1), encoded by PLC1 [I2GWJ1_TETBL].
- 1D-myo-inositol 1,4,5-trisphosphate [nucleus] + ATP [nucleus] + H+ [nucleus] + 7.8468e-07 prot_I2H7N9 [cytoplasm] -> 1D-myo-inositol 1,4,5,6-tetrakisphosphate [nucleus] + ADP [nucleus]. inositol-1,4,5-triphosphate 6-kinase, nucleus (No1), encoded by ARG82 [I2H7N9_TETBL].
- 1D-myo-inositol 1,4,5,6-tetrakisphosphate [nucleus] + ATP [nucleus] + H+ [nucleus] + 7.8468e-07 prot_I2H7N9 [cytoplasm] -> ADP [nucleus] + myo-inositol 1,3,4,5,6-pentakisphosphate [nucleus]. inositol-1,4,5,6- tetrakisphosphate 3-kinase, nucleus (No1), encoded by ARG82 [I2H7N9_TETBL].
- ATP [nucleus] + H+ [nucleus] + myo-inositol 1,3,4,5,6-pentakisphosphate [nucleus] + 0.00037844 prot_I2GVF4 [cytoplasm] -> ADP [nucleus] + myo-inositol hexakisphosphate [nucleus]. inositol-1,3,4,5,6-pentakisphosphate 2-kinase (No1), encoded by IPK1 [I2GVF4_TETBL].
- 1D-myo-inositol 1,4,5-trisphosphate [nucleus] + ATP [nucleus] + H+ [nucleus] + 7.8468e-07 prot_I2H7N9 [cytoplasm] -> 1D-myo-inositol 1,3,4,5-tetrakisphosphate [nucleus] + ADP [nucleus]. inositol-1,4,5-trisphosphate 3-kinase, nucleus (No1), encoded by ARG82 [I2H7N9_TETBL].
- 1D-myo-inositol 1,3,4,5-tetrakisphosphate [nucleus] + ATP [nucleus] + H+ [nucleus] + 7.8468e-07 prot_I2H7N9 [cytoplasm] -> ADP [nucleus] + myo-inositol 1,3,4,5,6-pentakisphosphate [nucleus]. inositol-1,3,4,5-triphosphate 6-kinase, nucleus (No1), encoded by ARG82 [I2H7N9_TETBL].
- ATP + 1-phosphatidyl-1D-myo-inositol (1-16:1, 2-16:1) -> ADP + H+ + 1-phosphatidyl-1D-myo-inositol 4-phosphate (1-16:1, 2-16:1) in the nucleus. phosphatidylinositol 4-kinase (1-16:1, 2-16:1), nucleus (EC 2.7.1.67), encoded by PIK1 [I2GW39_TETBL].
- ATP + 1-phosphatidyl-1D-myo-inositol 4-phosphate (1-16:1, 2-16:1) -> ADP + H+ + 1-phosphatidyl-1D-myo-inositol 4,5-bisphosphate (1-16:1, 2-16:1) in the nucleus. PI 4-P 5-kinase (1-16:1, 2-16:1), nucleus (EC 2.7.1.68), encoded by MSS4 [I2H8B0_TETBL].
- H2O [nucleus] + 1-phosphatidyl-1D-myo-inositol 4,5-bisphosphate (1-16:1, 2-16:1) [nucleus] + 3.2023e-07 prot_I2GWJ1 [cytoplasm] -> 1D-myo-inositol 1,4,5-trisphosphate [nucleus] + H+ [nucleus] + diglyceride (1-16:1, 2-16:1) [nucleus]. PI 4,5-P2 phospholipase C (1-16:1, 2-16:1), nucleus (No1), encoded by PLC1 [I2GWJ1_TETBL].
- ATP + 1-phosphatidyl-1D-myo-inositol (1-18:0, 2-16:1) -> ADP + H+ + 1-phosphatidyl-1D-myo-inositol 4-phosphate (1-18:0, 2-16:1) in the nucleus. phosphatidylinositol 4-kinase (1-18:0, 2-16:1), nucleus (EC 2.7.1.67), encoded by PIK1 [I2GW39_TETBL].
- ATP + 1-phosphatidyl-1D-myo-inositol 4-phosphate (1-18:0, 2-16:1) -> ADP + H+ + 1-phosphatidyl-1D-myo-inositol 4,5-bisphosphate (1-18:0, 2-16:1) in the nucleus. PI 4-P 5-kinase (1-18:0, 2-16:1), nucleus (EC 2.7.1.68), encoded by MSS4 [I2H8B0_TETBL].
- H2O [nucleus] + 1-phosphatidyl-1D-myo-inositol 4,5-bisphosphate (1-18:0, 2-16:1) [nucleus] + 3.2023e-07 prot_I2GWJ1 [cytoplasm] -> 1D-myo-inositol 1,4,5-trisphosphate [nucleus] + H+ [nucleus] + diglyceride (1-18:0, 2-16:1) [nucleus]. PI 4,5-P2 phospholipase C (1-18:0, 2-16:1), nucleus (No1), encoded by PLC1 [I2GWJ1_TETBL].
- ATP + 1-phosphatidyl-1D-myo-inositol (1-18:1, 2-16:1) -> ADP + H+ + 1-phosphatidyl-1D-myo-inositol 4-phosphate (1-18:1, 2-16:1) in the nucleus. phosphatidylinositol 4-kinase (1-18:1, 2-16:1), nucleus (EC 2.7.1.67), encoded by PIK1 [I2GW39_TETBL].
- ATP + 1-phosphatidyl-1D-myo-inositol 4-phosphate (1-18:1, 2-16:1) -> ADP + H+ + 1-phosphatidyl-1D-myo-inositol 4,5-bisphosphate (1-18:1, 2-16:1) in the nucleus. PI 4-P 5-kinase (1-18:1, 2-16:1), nucleus (EC 2.7.1.68), encoded by MSS4 [I2H8B0_TETBL].
- H2O [nucleus] + 1-phosphatidyl-1D-myo-inositol 4,5-bisphosphate (1-18:1, 2-16:1) [nucleus] + 3.2023e-07 prot_I2GWJ1 [cytoplasm] -> 1D-myo-inositol 1,4,5-trisphosphate [nucleus] + H+ [nucleus] + diglyceride (1-18:1, 2-16:1) [nucleus]. PI 4,5-P2 phospholipase C (1-18:1, 2-16:1), nucleus (No1), encoded by PLC1 [I2GWJ1_TETBL].
- ATP + 1-phosphatidyl-1D-myo-inositol (1-16:0, 2-18:1) -> ADP + H+ + 1-phosphatidyl-1D-myo-inositol 4-phosphate (1-16:0, 2-18:1) in the nucleus. phosphatidylinositol 4-kinase (1-16:0, 2-18:1), nucleus (EC 2.7.1.67), encoded by PIK1 [I2GW39_TETBL].
- ATP + 1-phosphatidyl-1D-myo-inositol 4-phosphate (1-16:0, 2-18:1) -> ADP + H+ + 1-phosphatidyl-1D-myo-inositol 4,5-bisphosphate (1-16:0, 2-18:1) in the nucleus. PI 4-P 5-kinase (1-16:0, 2-18:1), nucleus (EC 2.7.1.68), encoded by MSS4 [I2H8B0_TETBL].
- H2O [nucleus] + 1-phosphatidyl-1D-myo-inositol 4,5-bisphosphate (1-16:0, 2-18:1) [nucleus] + 3.2023e-07 prot_I2GWJ1 [cytoplasm] -> 1D-myo-inositol 1,4,5-trisphosphate [nucleus] + H+ [nucleus] + diglyceride (1-16:0, 2-18:1) [nucleus]. PI 4,5-P2 phospholipase C (1-16:0, 2-18:1), nucleus (No1), encoded by PLC1 [I2GWJ1_TETBL].
- ATP + 1-phosphatidyl-1D-myo-inositol (1-16:1, 2-18:1) -> ADP + H+ + 1-phosphatidyl-1D-myo-inositol 4-phosphate (1-16:1, 2-18:1) in the nucleus. phosphatidylinositol 4-kinase (1-16:1, 2-18:1), nucleus (EC 2.7.1.67), encoded by PIK1 [I2GW39_TETBL].
- ATP + 1-phosphatidyl-1D-myo-inositol 4-phosphate (1-16:1, 2-18:1) -> ADP + H+ + 1-phosphatidyl-1D-myo-inositol 4,5-bisphosphate (1-16:1, 2-18:1) in the nucleus. PI 4-P 5-kinase (1-16:1, 2-18:1), nucleus (EC 2.7.1.68), encoded by MSS4 [I2H8B0_TETBL].
- H2O [nucleus] + 1-phosphatidyl-1D-myo-inositol 4,5-bisphosphate (1-16:1, 2-18:1) [nucleus] + 3.2023e-07 prot_I2GWJ1 [cytoplasm] -> 1D-myo-inositol 1,4,5-trisphosphate [nucleus] + H+ [nucleus] + diglyceride (1-16:1, 2-18:1) [nucleus]. PI 4,5-P2 phospholipase C (1-16:1, 2-18:1), nucleus (No1), encoded by PLC1 [I2GWJ1_TETBL].
- ATP + 1-phosphatidyl-1D-myo-inositol (1-18:0, 2-18:1) -> ADP + H+ + 1-phosphatidyl-1D-myo-inositol 4-phosphate (1-18:0, 2-18:1) in the nucleus. phosphatidylinositol 4-kinase (1-18:0, 2-18:1), nucleus (EC 2.7.1.67), encoded by PIK1 [I2GW39_TETBL].
- ATP + 1-phosphatidyl-1D-myo-inositol 4-phosphate (1-18:0, 2-18:1) -> ADP + H+ + 1-phosphatidyl-1D-myo-inositol 4,5-bisphosphate (1-18:0, 2-18:1) in the nucleus. PI 4-P 5-kinase (1-18:0, 2-18:1), nucleus (EC 2.7.1.68), encoded by MSS4 [I2H8B0_TETBL].
- H2O [nucleus] + 1-phosphatidyl-1D-myo-inositol 4,5-bisphosphate (1-18:0, 2-18:1) [nucleus] + 3.2023e-07 prot_I2GWJ1 [cytoplasm] -> 1D-myo-inositol 1,4,5-trisphosphate [nucleus] + H+ [nucleus] + diglyceride (1-18:0, 2-18:1) [nucleus]. PI 4,5-P2 phospholipase C (1-18:0, 2-18:1), nucleus (No1), encoded by PLC1 [I2GWJ1_TETBL].
- ATP + 1-phosphatidyl-1D-myo-inositol (1-18:1, 2-18:1) -> ADP + H+ + 1-phosphatidyl-1D-myo-inositol 4-phosphate (1-18:1, 2-18:1) in the nucleus. phosphatidylinositol 4-kinase (1-18:1, 2-18:1), nucleus (EC 2.7.1.67), encoded by PIK1 [I2GW39_TETBL].
- ATP + 1-phosphatidyl-1D-myo-inositol 4-phosphate (1-18:1, 2-18:1) -> ADP + H+ + 1-phosphatidyl-1D-myo-inositol 4,5-bisphosphate (1-18:1, 2-18:1) in the nucleus. PI 4-P 5-kinase (1-18:1, 2-18:1), nucleus (EC 2.7.1.68), encoded by MSS4 [I2H8B0_TETBL].
- H2O [nucleus] + 1-phosphatidyl-1D-myo-inositol 4,5-bisphosphate (1-18:1, 2-18:1) [nucleus] + 3.2023e-07 prot_I2GWJ1 [cytoplasm] -> 1D-myo-inositol 1,4,5-trisphosphate [nucleus] + H+ [nucleus] + diglyceride (1-18:1, 2-18:1) [nucleus]. PI 4,5-P2 phospholipase C (1-18:1, 2-18:1), nucleus (No1), encoded by PLC1 [I2GWJ1_TETBL].
- H2O + 1-phosphatidyl-1D-myo-inositol 3-phosphate (1-16:0, 2-16:1) -> phosphate + 1-phosphatidyl-1D-myo-inositol (1-16:0, 2-16:1) in the endoplasmic reticulum membrane. PI 3-P phosphatase (1-16:0, 2-16:1), ER membrane (EC 3.1.3.-), encoded by SAC1 [I2H3A7_TETBL].
- H2O + 1-phosphatidyl-1D-myo-inositol 3-phosphate (1-16:1, 2-16:1) -> phosphate + 1-phosphatidyl-1D-myo-inositol (1-16:1, 2-16:1) in the endoplasmic reticulum membrane. PI 3-P phosphatase (1-16:1, 2-16:1), ER membrane (EC 3.1.3.-), encoded by SAC1 [I2H3A7_TETBL].
- H2O + 1-phosphatidyl-1D-myo-inositol 3-phosphate (1-18:0, 2-16:1) -> phosphate + 1-phosphatidyl-1D-myo-inositol (1-18:0, 2-16:1) in the endoplasmic reticulum membrane. PI 3-P phosphatase (1-18:0, 2-16:1), ER membrane (EC 3.1.3.-), encoded by SAC1 [I2H3A7_TETBL].
- H2O + 1-phosphatidyl-1D-myo-inositol 3-phosphate (1-18:1, 2-16:1) -> phosphate + 1-phosphatidyl-1D-myo-inositol (1-18:1, 2-16:1) in the endoplasmic reticulum membrane. PI 3-P phosphatase (1-18:1, 2-16:1), ER membrane (EC 3.1.3.-), encoded by SAC1 [I2H3A7_TETBL].
- H2O + 1-phosphatidyl-1D-myo-inositol 3-phosphate (1-16:0, 2-18:1) -> phosphate + 1-phosphatidyl-1D-myo-inositol (1-16:0, 2-18:1) in the endoplasmic reticulum membrane. PI 3-P phosphatase (1-16:0, 2-18:1), ER membrane (EC 3.1.3.-), encoded by SAC1 [I2H3A7_TETBL].
- H2O + 1-phosphatidyl-1D-myo-inositol 3-phosphate (1-16:1, 2-18:1) -> phosphate + 1-phosphatidyl-1D-myo-inositol (1-16:1, 2-18:1) in the endoplasmic reticulum membrane. PI 3-P phosphatase (1-16:1, 2-18:1), ER membrane (EC 3.1.3.-), encoded by SAC1 [I2H3A7_TETBL].
- H2O + 1-phosphatidyl-1D-myo-inositol 3-phosphate (1-18:0, 2-18:1) -> phosphate + 1-phosphatidyl-1D-myo-inositol (1-18:0, 2-18:1) in the endoplasmic reticulum membrane. PI 3-P phosphatase (1-18:0, 2-18:1), ER membrane (EC 3.1.3.-), encoded by SAC1 [I2H3A7_TETBL].
- H2O + 1-phosphatidyl-1D-myo-inositol 3-phosphate (1-18:1, 2-18:1) -> phosphate + 1-phosphatidyl-1D-myo-inositol (1-18:1, 2-18:1) in the endoplasmic reticulum membrane. PI 3-P phosphatase (1-18:1, 2-18:1), ER membrane (EC 3.1.3.-), encoded by SAC1 [I2H3A7_TETBL].
- H2O + 1-phosphatidyl-1D-myo-inositol 3-phosphate (1-16:0, 2-16:1) -> phosphate + 1-phosphatidyl-1D-myo-inositol (1-16:0, 2-16:1) in the Golgi membrane. PI 3-P phosphatase (1-16:0, 2-16:1), Golgi membrane (EC 3.1.3.-), encoded by SAC1 [I2H3A7_TETBL].
- 1-phosphatidyl-1D-myo-inositol (1-16:0, 2-16:1) + ATP -> H+ + ADP + 1-phosphatidyl-1D-myo-inositol 4-phosphate (1-16:0, 2-16:1) in the Golgi membrane. phosphatidylinositol 4-kinase (1-16:0, 2-16:1), Golgi membrane (EC 2.7.1.67), encoded by FRQ1 [I2GVC3_TETBL] and PIK1 [I2GW39_TETBL].
- H2O + 1-phosphatidyl-1D-myo-inositol 4-phosphate (1-16:0, 2-16:1) -> phosphate + 1-phosphatidyl-1D-myo-inositol (1-16:0, 2-16:1) in the Golgi membrane. PI 4-P phosphatase (1-16:0, 2-16:1), Golgi membrane (EC 3.1.3.-), encoded by SAC1 [I2H3A7_TETBL].
- H2O + 1-phosphatidyl-1D-myo-inositol 3-phosphate (1-16:1, 2-16:1) -> phosphate + 1-phosphatidyl-1D-myo-inositol (1-16:1, 2-16:1) in the Golgi membrane. PI 3-P phosphatase (1-16:1, 2-16:1), Golgi membrane (EC 3.1.3.-), encoded by SAC1 [I2H3A7_TETBL].
- ATP + 1-phosphatidyl-1D-myo-inositol (1-16:1, 2-16:1) -> H+ + ADP + 1-phosphatidyl-1D-myo-inositol 4-phosphate (1-16:1, 2-16:1) in the Golgi membrane. phosphatidylinositol 4-kinase (1-16:1, 2-16:1), Golgi membrane (EC 2.7.1.67), encoded by FRQ1 [I2GVC3_TETBL] and PIK1 [I2GW39_TETBL].
- H2O + 1-phosphatidyl-1D-myo-inositol 4-phosphate (1-16:1, 2-16:1) -> phosphate + 1-phosphatidyl-1D-myo-inositol (1-16:1, 2-16:1) in the Golgi membrane. PI 4-P phosphatase (1-16:1, 2-16:1), Golgi membrane (EC 3.1.3.-), encoded by SAC1 [I2H3A7_TETBL].
- H2O + 1-phosphatidyl-1D-myo-inositol 3-phosphate (1-18:0, 2-16:1) -> phosphate + 1-phosphatidyl-1D-myo-inositol (1-18:0, 2-16:1) in the Golgi membrane. PI 3-P phosphatase (1-18:0, 2-16:1), Golgi membrane (EC 3.1.3.-), encoded by SAC1 [I2H3A7_TETBL].
- ATP + 1-phosphatidyl-1D-myo-inositol (1-18:0, 2-16:1) -> H+ + ADP + 1-phosphatidyl-1D-myo-inositol 4-phosphate (1-18:0, 2-16:1) in the Golgi membrane. phosphatidylinositol 4-kinase (1-18:0, 2-16:1), Golgi membrane (EC 2.7.1.67), encoded by FRQ1 [I2GVC3_TETBL] and PIK1 [I2GW39_TETBL].
- H2O + 1-phosphatidyl-1D-myo-inositol 4-phosphate (1-18:0, 2-16:1) -> phosphate + 1-phosphatidyl-1D-myo-inositol (1-18:0, 2-16:1) in the Golgi membrane. PI 4-P phosphatase (1-18:0, 2-16:1), Golgi membrane (EC 3.1.3.-), encoded by SAC1 [I2H3A7_TETBL].
- H2O + 1-phosphatidyl-1D-myo-inositol 3-phosphate (1-18:1, 2-16:1) -> phosphate + 1-phosphatidyl-1D-myo-inositol (1-18:1, 2-16:1) in the Golgi membrane. PI 3-P phosphatase (1-18:1, 2-16:1), Golgi membrane (EC 3.1.3.-), encoded by SAC1 [I2H3A7_TETBL].
- ATP + 1-phosphatidyl-1D-myo-inositol (1-18:1, 2-16:1) -> H+ + ADP + 1-phosphatidyl-1D-myo-inositol 4-phosphate (1-18:1, 2-16:1) in the Golgi membrane. phosphatidylinositol 4-kinase (1-18:1, 2-16:1), Golgi membrane (EC 2.7.1.67), encoded by FRQ1 [I2GVC3_TETBL] and PIK1 [I2GW39_TETBL].
- H2O + 1-phosphatidyl-1D-myo-inositol 4-phosphate (1-18:1, 2-16:1) -> phosphate + 1-phosphatidyl-1D-myo-inositol (1-18:1, 2-16:1) in the Golgi membrane. PI 4-P phosphatase (1-18:1, 2-16:1), Golgi membrane (EC 3.1.3.-), encoded by SAC1 [I2H3A7_TETBL].
- H2O + 1-phosphatidyl-1D-myo-inositol 3-phosphate (1-16:0, 2-18:1) -> phosphate + 1-phosphatidyl-1D-myo-inositol (1-16:0, 2-18:1) in the Golgi membrane. PI 3-P phosphatase (1-16:0, 2-18:1), Golgi membrane (EC 3.1.3.-), encoded by SAC1 [I2H3A7_TETBL].
- ATP + 1-phosphatidyl-1D-myo-inositol (1-16:0, 2-18:1) -> H+ + ADP + 1-phosphatidyl-1D-myo-inositol 4-phosphate (1-16:0, 2-18:1) in the Golgi membrane. phosphatidylinositol 4-kinase (1-16:0, 2-18:1), Golgi membrane (EC 2.7.1.67), encoded by FRQ1 [I2GVC3_TETBL] and PIK1 [I2GW39_TETBL].
- H2O + 1-phosphatidyl-1D-myo-inositol 4-phosphate (1-16:0, 2-18:1) -> phosphate + 1-phosphatidyl-1D-myo-inositol (1-16:0, 2-18:1) in the Golgi membrane. PI 4-P phosphatase (1-16:0, 2-18:1), Golgi membrane (EC 3.1.3.-), encoded by SAC1 [I2H3A7_TETBL].
- H2O + 1-phosphatidyl-1D-myo-inositol 3-phosphate (1-16:1, 2-18:1) -> phosphate + 1-phosphatidyl-1D-myo-inositol (1-16:1, 2-18:1) in the Golgi membrane. PI 3-P phosphatase (1-16:1, 2-18:1), Golgi membrane (EC 3.1.3.-), encoded by SAC1 [I2H3A7_TETBL].
- ATP + 1-phosphatidyl-1D-myo-inositol (1-16:1, 2-18:1) -> H+ + ADP + 1-phosphatidyl-1D-myo-inositol 4-phosphate (1-16:1, 2-18:1) in the Golgi membrane. phosphatidylinositol 4-kinase (1-16:1, 2-18:1), Golgi membrane (EC 2.7.1.67), encoded by FRQ1 [I2GVC3_TETBL] and PIK1 [I2GW39_TETBL].
- H2O + 1-phosphatidyl-1D-myo-inositol 4-phosphate (1-16:1, 2-18:1) -> phosphate + 1-phosphatidyl-1D-myo-inositol (1-16:1, 2-18:1) in the Golgi membrane. PI 4-P phosphatase (1-16:1, 2-18:1), Golgi membrane (EC 3.1.3.-), encoded by SAC1 [I2H3A7_TETBL].
- H2O + 1-phosphatidyl-1D-myo-inositol 3-phosphate (1-18:0, 2-18:1) -> phosphate + 1-phosphatidyl-1D-myo-inositol (1-18:0, 2-18:1) in the Golgi membrane. PI 3-P phosphatase (1-18:0, 2-18:1), Golgi membrane (EC 3.1.3.-), encoded by SAC1 [I2H3A7_TETBL].
- ATP + 1-phosphatidyl-1D-myo-inositol (1-18:0, 2-18:1) -> H+ + ADP + 1-phosphatidyl-1D-myo-inositol 4-phosphate (1-18:0, 2-18:1) in the Golgi membrane. phosphatidylinositol 4-kinase (1-18:0, 2-18:1), Golgi membrane (EC 2.7.1.67), encoded by FRQ1 [I2GVC3_TETBL] and PIK1 [I2GW39_TETBL].
- H2O + 1-phosphatidyl-1D-myo-inositol 4-phosphate (1-18:0, 2-18:1) -> phosphate + 1-phosphatidyl-1D-myo-inositol (1-18:0, 2-18:1) in the Golgi membrane. PI 4-P phosphatase (1-18:0, 2-18:1), Golgi membrane (EC 3.1.3.-), encoded by SAC1 [I2H3A7_TETBL].
- H2O + 1-phosphatidyl-1D-myo-inositol 3-phosphate (1-18:1, 2-18:1) -> phosphate + 1-phosphatidyl-1D-myo-inositol (1-18:1, 2-18:1) in the Golgi membrane. PI 3-P phosphatase (1-18:1, 2-18:1), Golgi membrane (EC 3.1.3.-), encoded by SAC1 [I2H3A7_TETBL].
- ATP + 1-phosphatidyl-1D-myo-inositol (1-18:1, 2-18:1) -> H+ + ADP + 1-phosphatidyl-1D-myo-inositol 4-phosphate (1-18:1, 2-18:1) in the Golgi membrane. phosphatidylinositol 4-kinase (1-18:1, 2-18:1), Golgi membrane (EC 2.7.1.67), encoded by FRQ1 [I2GVC3_TETBL] and PIK1 [I2GW39_TETBL].
- H2O + 1-phosphatidyl-1D-myo-inositol 4-phosphate (1-18:1, 2-18:1) -> phosphate + 1-phosphatidyl-1D-myo-inositol (1-18:1, 2-18:1) in the Golgi membrane. PI 4-P phosphatase (1-18:1, 2-18:1), Golgi membrane (EC 3.1.3.-), encoded by SAC1 [I2H3A7_TETBL].
- H2O + 1-phosphatidyl-1D-myo-inositol 3,5-bisphosphate (1-16:0, 2-16:1) -> 1-phosphatidyl-1D-myo-inositol 3-phosphate (1-16:0, 2-16:1) + phosphate in the cell envelope. PI 3,5-P2 phosphatase (1-16:0, 2-16:1), cell envelope (EC 3.1.3.-, 3.1.3.36), encoded by INP52 [I2H1V7_TETBL] or INP53 [YOR109W].
- H2O + 1-phosphatidyl-1D-myo-inositol 3-phosphate (1-16:0, 2-16:1) -> 1-phosphatidyl-1D-myo-inositol (1-16:0, 2-16:1) + phosphate in the cell envelope. PI 3-P phosphatase (1-16:0, 2-16:1), cell envelope (EC 3.1.3.-, 3.1.3.36), encoded by INP52 [I2H1V7_TETBL] or INP53 [YOR109W].
- ATP + 1-phosphatidyl-1D-myo-inositol (1-16:0, 2-16:1) -> H+ + ADP + 1-phosphatidyl-1D-myo-inositol 4-phosphate (1-16:0, 2-16:1) in the cell envelope. phosphatidylinositol 4-kinase (1-16:0, 2-16:1), cell envelope (EC 2.7.1.67), encoded by STT4 [I2H0B1_TETBL].
- ATP + 1-phosphatidyl-1D-myo-inositol 4-phosphate (1-16:0, 2-16:1) -> H+ + ADP + 1-phosphatidyl-1D-myo-inositol 4,5-bisphosphate (1-16:0, 2-16:1) in the cell envelope. PI 4-P 5-kinase (1-16:0, 2-16:1), cell envelope (EC 2.7.1.68), encoded by MSS4 [I2H8B0_TETBL].
- 1-phosphatidyl-1D-myo-inositol 4,5-bisphosphate (1-16:0, 2-16:1) + H2O -> 1-phosphatidyl-1D-myo-inositol 4-phosphate (1-16:0, 2-16:1) + phosphate in the cell envelope. PI 4,5-P2 phosphatase (1-16:0, 2-16:1), cell envelope (EC 3.1.3.-, 3.1.3.36), encoded by INP51 [YIL002C] or INP52 [I2H1V7_TETBL] or INP53 [YOR109W].
- 1-phosphatidyl-1D-myo-inositol 4-phosphate (1-16:0, 2-16:1) + H2O -> 1-phosphatidyl-1D-myo-inositol (1-16:0, 2-16:1) + phosphate in the cell envelope. PI 4-P phosphatase (1-16:0, 2-16:1), cell envelope (EC 3.1.3.-, 3.1.3.36), encoded by INP52 [I2H1V7_TETBL] or INP53 [YOR109W].
- H2O + 1-phosphatidyl-1D-myo-inositol 3,5-bisphosphate (1-16:1, 2-16:1) -> phosphate + 1-phosphatidyl-1D-myo-inositol 3-phosphate (1-16:1, 2-16:1) in the cell envelope. PI 3,5-P2 phosphatase (1-16:1, 2-16:1), cell envelope (EC 3.1.3.-, 3.1.3.36), encoded by INP52 [I2H1V7_TETBL] or INP53 [YOR109W].
- H2O + 1-phosphatidyl-1D-myo-inositol 3-phosphate (1-16:1, 2-16:1) -> 1-phosphatidyl-1D-myo-inositol (1-16:1, 2-16:1) + phosphate in the cell envelope. PI 3-P phosphatase (1-16:1, 2-16:1), cell envelope (EC 3.1.3.-, 3.1.3.36), encoded by INP52 [I2H1V7_TETBL] or INP53 [YOR109W].
- ATP + 1-phosphatidyl-1D-myo-inositol (1-16:1, 2-16:1) -> H+ + ADP + 1-phosphatidyl-1D-myo-inositol 4-phosphate (1-16:1, 2-16:1) in the cell envelope. phosphatidylinositol 4-kinase (1-16:1, 2-16:1), cell envelope (EC 2.7.1.67), encoded by STT4 [I2H0B1_TETBL].
- ATP + 1-phosphatidyl-1D-myo-inositol 4-phosphate (1-16:1, 2-16:1) -> H+ + ADP + 1-phosphatidyl-1D-myo-inositol 4,5-bisphosphate (1-16:1, 2-16:1) in the cell envelope. PI 4-P 5-kinase (1-16:1, 2-16:1), cell envelope (EC 2.7.1.68), encoded by MSS4 [I2H8B0_TETBL].
- 1-phosphatidyl-1D-myo-inositol 4,5-bisphosphate (1-16:1, 2-16:1) + H2O -> 1-phosphatidyl-1D-myo-inositol 4-phosphate (1-16:1, 2-16:1) + phosphate in the cell envelope. PI 4,5-P2 phosphatase (1-16:1, 2-16:1), cell envelope (EC 3.1.3.-, 3.1.3.36), encoded by INP51 [YIL002C] or INP52 [I2H1V7_TETBL] or INP53 [YOR109W].
- 1-phosphatidyl-1D-myo-inositol 4-phosphate (1-16:1, 2-16:1) + H2O -> 1-phosphatidyl-1D-myo-inositol (1-16:1, 2-16:1) + phosphate in the cell envelope. PI 4-P phosphatase (1-16:1, 2-16:1), cell envelope (EC 3.1.3.-, 3.1.3.36), encoded by INP52 [I2H1V7_TETBL] or INP53 [YOR109W].
- H2O + 1-phosphatidyl-1D-myo-inositol 3,5-bisphosphate (1-18:0, 2-16:1) -> phosphate + 1-phosphatidyl-1D-myo-inositol 3-phosphate (1-18:0, 2-16:1) in the cell envelope. PI 3,5-P2 phosphatase (1-18:0, 2-16:1), cell envelope (EC 3.1.3.-, 3.1.3.36), encoded by INP52 [I2H1V7_TETBL] or INP53 [YOR109W].
- H2O + 1-phosphatidyl-1D-myo-inositol 3-phosphate (1-18:0, 2-16:1) -> 1-phosphatidyl-1D-myo-inositol (1-18:0, 2-16:1) + phosphate in the cell envelope. PI 3-P phosphatase (1-18:0, 2-16:1), cell envelope (EC 3.1.3.-, 3.1.3.36), encoded by INP52 [I2H1V7_TETBL] or INP53 [YOR109W].
- ATP + 1-phosphatidyl-1D-myo-inositol (1-18:0, 2-16:1) -> H+ + ADP + 1-phosphatidyl-1D-myo-inositol 4-phosphate (1-18:0, 2-16:1) in the cell envelope. phosphatidylinositol 4-kinase (1-18:0, 2-16:1), cell envelope (EC 2.7.1.67), encoded by STT4 [I2H0B1_TETBL].
- ATP + 1-phosphatidyl-1D-myo-inositol 4-phosphate (1-18:0, 2-16:1) -> H+ + ADP + 1-phosphatidyl-1D-myo-inositol 4,5-bisphosphate (1-18:0, 2-16:1) in the cell envelope. PI 4-P 5-kinase (1-18:0, 2-16:1), cell envelope (EC 2.7.1.68), encoded by MSS4 [I2H8B0_TETBL].
- 1-phosphatidyl-1D-myo-inositol 4,5-bisphosphate (1-18:0, 2-16:1) + H2O -> 1-phosphatidyl-1D-myo-inositol 4-phosphate (1-18:0, 2-16:1) + phosphate in the cell envelope. PI 4,5-P2 phosphatase (1-18:0, 2-16:1), cell envelope (EC 3.1.3.-, 3.1.3.36), encoded by INP51 [YIL002C] or INP52 [I2H1V7_TETBL] or INP53 [YOR109W].
- 1-phosphatidyl-1D-myo-inositol 4-phosphate (1-18:0, 2-16:1) + H2O -> 1-phosphatidyl-1D-myo-inositol (1-18:0, 2-16:1) + phosphate in the cell envelope. PI 4-P phosphatase (1-18:0, 2-16:1), cell envelope (EC 3.1.3.-, 3.1.3.36), encoded by INP52 [I2H1V7_TETBL] or INP53 [YOR109W].
- H2O + 1-phosphatidyl-1D-myo-inositol 3,5-bisphosphate (1-18:1, 2-16:1) -> phosphate + 1-phosphatidyl-1D-myo-inositol 3-phosphate (1-18:1, 2-16:1) in the cell envelope. PI 3,5-P2 phosphatase (1-18:1, 2-16:1), cell envelope (EC 3.1.3.-, 3.1.3.36), encoded by INP52 [I2H1V7_TETBL] or INP53 [YOR109W].
- H2O + 1-phosphatidyl-1D-myo-inositol 3-phosphate (1-18:1, 2-16:1) -> 1-phosphatidyl-1D-myo-inositol (1-18:1, 2-16:1) + phosphate in the cell envelope. PI 3-P phosphatase (1-18:1, 2-16:1), cell envelope (EC 3.1.3.-, 3.1.3.36), encoded by INP52 [I2H1V7_TETBL] or INP53 [YOR109W].
- ATP + 1-phosphatidyl-1D-myo-inositol (1-18:1, 2-16:1) -> H+ + ADP + 1-phosphatidyl-1D-myo-inositol 4-phosphate (1-18:1, 2-16:1) in the cell envelope. phosphatidylinositol 4-kinase (1-18:1, 2-16:1), cell envelope (EC 2.7.1.67), encoded by STT4 [I2H0B1_TETBL].
- ATP + 1-phosphatidyl-1D-myo-inositol 4-phosphate (1-18:1, 2-16:1) -> H+ + ADP + 1-phosphatidyl-1D-myo-inositol 4,5-bisphosphate (1-18:1, 2-16:1) in the cell envelope. PI 4-P 5-kinase (1-18:1, 2-16:1), cell envelope (EC 2.7.1.68), encoded by MSS4 [I2H8B0_TETBL].
- 1-phosphatidyl-1D-myo-inositol 4,5-bisphosphate (1-18:1, 2-16:1) + H2O -> 1-phosphatidyl-1D-myo-inositol 4-phosphate (1-18:1, 2-16:1) + phosphate in the cell envelope. PI 4,5-P2 phosphatase (1-18:1, 2-16:1), cell envelope (EC 3.1.3.-, 3.1.3.36), encoded by INP51 [YIL002C] or INP52 [I2H1V7_TETBL] or INP53 [YOR109W].
- 1-phosphatidyl-1D-myo-inositol 4-phosphate (1-18:1, 2-16:1) + H2O -> 1-phosphatidyl-1D-myo-inositol (1-18:1, 2-16:1) + phosphate in the cell envelope. PI 4-P phosphatase (1-18:1, 2-16:1), cell envelope (EC 3.1.3.-, 3.1.3.36), encoded by INP52 [I2H1V7_TETBL] or INP53 [YOR109W].
- H2O + 1-phosphatidyl-1D-myo-inositol 3,5-bisphosphate (1-16:0, 2-18:1) -> phosphate + 1-phosphatidyl-1D-myo-inositol 3-phosphate (1-16:0, 2-18:1) in the cell envelope. PI 3,5-P2 phosphatase (1-16:0, 2-18:1), cell envelope (EC 3.1.3.-, 3.1.3.36), encoded by INP52 [I2H1V7_TETBL] or INP53 [YOR109W].
- H2O + 1-phosphatidyl-1D-myo-inositol 3-phosphate (1-16:0, 2-18:1) -> 1-phosphatidyl-1D-myo-inositol (1-16:0, 2-18:1) + phosphate in the cell envelope. PI 3-P phosphatase (1-16:0, 2-18:1), cell envelope (EC 3.1.3.-, 3.1.3.36), encoded by INP52 [I2H1V7_TETBL] or INP53 [YOR109W].
- ATP + 1-phosphatidyl-1D-myo-inositol (1-16:0, 2-18:1) -> H+ + ADP + 1-phosphatidyl-1D-myo-inositol 4-phosphate (1-16:0, 2-18:1) in the cell envelope. phosphatidylinositol 4-kinase (1-16:0, 2-18:1), cell envelope (EC 2.7.1.67), encoded by STT4 [I2H0B1_TETBL].
- ATP + 1-phosphatidyl-1D-myo-inositol 4-phosphate (1-16:0, 2-18:1) -> H+ + ADP + 1-phosphatidyl-1D-myo-inositol 4,5-bisphosphate (1-16:0, 2-18:1) in the cell envelope. PI 4-P 5-kinase (1-16:0, 2-18:1), cell envelope (EC 2.7.1.68), encoded by MSS4 [I2H8B0_TETBL].
- 1-phosphatidyl-1D-myo-inositol 4,5-bisphosphate (1-16:0, 2-18:1) + H2O -> 1-phosphatidyl-1D-myo-inositol 4-phosphate (1-16:0, 2-18:1) + phosphate in the cell envelope. PI 4,5-P2 phosphatase (1-16:0, 2-18:1), cell envelope (EC 3.1.3.-, 3.1.3.36), encoded by INP51 [YIL002C] or INP52 [I2H1V7_TETBL] or INP53 [YOR109W].
- 1-phosphatidyl-1D-myo-inositol 4-phosphate (1-16:0, 2-18:1) + H2O -> 1-phosphatidyl-1D-myo-inositol (1-16:0, 2-18:1) + phosphate in the cell envelope. PI 4-P phosphatase (1-16:0, 2-18:1), cell envelope (EC 3.1.3.-, 3.1.3.36), encoded by INP52 [I2H1V7_TETBL] or INP53 [YOR109W].
- H2O + 1-phosphatidyl-1D-myo-inositol 3,5-bisphosphate (1-16:1, 2-18:1) -> phosphate + 1-phosphatidyl-1D-myo-inositol 3-phosphate (1-16:1, 2-18:1) in the cell envelope. PI 3,5-P2 phosphatase (1-16:1, 2-18:1), cell envelope (EC 3.1.3.-, 3.1.3.36), encoded by INP52 [I2H1V7_TETBL] or INP53 [YOR109W].
- H2O + 1-phosphatidyl-1D-myo-inositol 3-phosphate (1-16:1, 2-18:1) -> 1-phosphatidyl-1D-myo-inositol (1-16:1, 2-18:1) + phosphate in the cell envelope. PI 3-P phosphatase (1-16:1, 2-18:1), cell envelope (EC 3.1.3.-, 3.1.3.36), encoded by INP52 [I2H1V7_TETBL] or INP53 [YOR109W].
- ATP + 1-phosphatidyl-1D-myo-inositol (1-16:1, 2-18:1) -> H+ + ADP + 1-phosphatidyl-1D-myo-inositol 4-phosphate (1-16:1, 2-18:1) in the cell envelope. phosphatidylinositol 4-kinase (1-16:1, 2-18:1), cell envelope (EC 2.7.1.67), encoded by STT4 [I2H0B1_TETBL].
- ATP + 1-phosphatidyl-1D-myo-inositol 4-phosphate (1-16:1, 2-18:1) -> H+ + ADP + 1-phosphatidyl-1D-myo-inositol 4,5-bisphosphate (1-16:1, 2-18:1) in the cell envelope. PI 4-P 5-kinase (1-16:1, 2-18:1), cell envelope (EC 2.7.1.68), encoded by MSS4 [I2H8B0_TETBL].
- 1-phosphatidyl-1D-myo-inositol 4,5-bisphosphate (1-16:1, 2-18:1) + H2O -> 1-phosphatidyl-1D-myo-inositol 4-phosphate (1-16:1, 2-18:1) + phosphate in the cell envelope. PI 4,5-P2 phosphatase (1-16:1, 2-18:1), cell envelope (EC 3.1.3.-, 3.1.3.36), encoded by INP51 [YIL002C] or INP52 [I2H1V7_TETBL] or INP53 [YOR109W].
- 1-phosphatidyl-1D-myo-inositol 4-phosphate (1-16:1, 2-18:1) + H2O -> 1-phosphatidyl-1D-myo-inositol (1-16:1, 2-18:1) + phosphate in the cell envelope. PI 4-P phosphatase (1-16:1, 2-18:1), cell envelope (EC 3.1.3.-, 3.1.3.36), encoded by INP52 [I2H1V7_TETBL] or INP53 [YOR109W].
- H2O + 1-phosphatidyl-1D-myo-inositol 3,5-bisphosphate (1-18:0, 2-18:1) -> phosphate + 1-phosphatidyl-1D-myo-inositol 3-phosphate (1-18:0, 2-18:1) in the cell envelope. PI 3,5-P2 phosphatase (1-18:0, 2-18:1), cell envelope (EC 3.1.3.-, 3.1.3.36), encoded by INP52 [I2H1V7_TETBL] or INP53 [YOR109W].
- H2O + 1-phosphatidyl-1D-myo-inositol 3-phosphate (1-18:0, 2-18:1) -> 1-phosphatidyl-1D-myo-inositol (1-18:0, 2-18:1) + phosphate in the cell envelope. PI 3-P phosphatase (1-18:0, 2-18:1), cell envelope (EC 3.1.3.-, 3.1.3.36), encoded by INP52 [I2H1V7_TETBL] or INP53 [YOR109W].
- ATP + 1-phosphatidyl-1D-myo-inositol (1-18:0, 2-18:1) -> H+ + ADP + 1-phosphatidyl-1D-myo-inositol 4-phosphate (1-18:0, 2-18:1) in the cell envelope. phosphatidylinositol 4-kinase (1-18:0, 2-18:1), cell envelope (EC 2.7.1.67), encoded by STT4 [I2H0B1_TETBL].
- ATP + 1-phosphatidyl-1D-myo-inositol 4-phosphate (1-18:0, 2-18:1) -> H+ + ADP + 1-phosphatidyl-1D-myo-inositol 4,5-bisphosphate (1-18:0, 2-18:1) in the cell envelope. PI 4-P 5-kinase (1-18:0, 2-18:1), cell envelope (EC 2.7.1.68), encoded by MSS4 [I2H8B0_TETBL].
- 1-phosphatidyl-1D-myo-inositol 4,5-bisphosphate (1-18:0, 2-18:1) + H2O -> 1-phosphatidyl-1D-myo-inositol 4-phosphate (1-18:0, 2-18:1) + phosphate in the cell envelope. PI 4,5-P2 phosphatase (1-18:0, 2-18:1), cell envelope (EC 3.1.3.-, 3.1.3.36), encoded by INP51 [YIL002C] or INP52 [I2H1V7_TETBL] or INP53 [YOR109W].
- 1-phosphatidyl-1D-myo-inositol 4-phosphate (1-18:0, 2-18:1) + H2O -> 1-phosphatidyl-1D-myo-inositol (1-18:0, 2-18:1) + phosphate in the cell envelope. PI 4-P phosphatase (1-18:0, 2-18:1), cell envelope (EC 3.1.3.-, 3.1.3.36), encoded by INP52 [I2H1V7_TETBL] or INP53 [YOR109W].
- H2O + 1-phosphatidyl-1D-myo-inositol 3,5-bisphosphate (1-18:1, 2-18:1) -> phosphate + 1-phosphatidyl-1D-myo-inositol 3-phosphate (1-18:1, 2-18:1) in the cell envelope. PI 3,5-P2 phosphatase (1-18:1, 2-18:1), cell envelope (EC 3.1.3.-, 3.1.3.36), encoded by INP52 [I2H1V7_TETBL] or INP53 [YOR109W].
- H2O + 1-phosphatidyl-1D-myo-inositol 3-phosphate (1-18:1, 2-18:1) -> 1-phosphatidyl-1D-myo-inositol (1-18:1, 2-18:1) + phosphate in the cell envelope. PI 3-P phosphatase (1-18:1, 2-18:1), cell envelope (EC 3.1.3.-, 3.1.3.36), encoded by INP52 [I2H1V7_TETBL] or INP53 [YOR109W].
- ATP + 1-phosphatidyl-1D-myo-inositol (1-18:1, 2-18:1) -> H+ + ADP + 1-phosphatidyl-1D-myo-inositol 4-phosphate (1-18:1, 2-18:1) in the cell envelope. phosphatidylinositol 4-kinase (1-18:1, 2-18:1), cell envelope (EC 2.7.1.67), encoded by STT4 [I2H0B1_TETBL].
- ATP + 1-phosphatidyl-1D-myo-inositol 4-phosphate (1-18:1, 2-18:1) -> H+ + ADP + 1-phosphatidyl-1D-myo-inositol 4,5-bisphosphate (1-18:1, 2-18:1) in the cell envelope. PI 4-P 5-kinase (1-18:1, 2-18:1), cell envelope (EC 2.7.1.68), encoded by MSS4 [I2H8B0_TETBL].
- 1-phosphatidyl-1D-myo-inositol 4,5-bisphosphate (1-18:1, 2-18:1) + H2O -> 1-phosphatidyl-1D-myo-inositol 4-phosphate (1-18:1, 2-18:1) + phosphate in the cell envelope. PI 4,5-P2 phosphatase (1-18:1, 2-18:1), cell envelope (EC 3.1.3.-, 3.1.3.36), encoded by INP51 [YIL002C] or INP52 [I2H1V7_TETBL] or INP53 [YOR109W].
- 1-phosphatidyl-1D-myo-inositol 4-phosphate (1-18:1, 2-18:1) + H2O -> 1-phosphatidyl-1D-myo-inositol (1-18:1, 2-18:1) + phosphate in the cell envelope. PI 4-P phosphatase (1-18:1, 2-18:1), cell envelope (EC 3.1.3.-, 3.1.3.36), encoded by INP52 [I2H1V7_TETBL] or INP53 [YOR109W].
- H2O + 1-phosphatidyl-1D-myo-inositol 3,5-bisphosphate (1-16:0, 2-16:1) -> phosphate + 1-phosphatidyl-1D-myo-inositol 3-phosphate (1-16:0, 2-16:1) in the cytoplasm. PI 3,5-P2 phosphatase (1-16:0, 2-16:1), cytoplasm (EC 3.1.3.-, 3.1.3.36), encoded by INP52 [I2H1V7_TETBL] or INP53 [YOR109W].
- H2O + 1-phosphatidyl-1D-myo-inositol 3-phosphate (1-16:0, 2-16:1) -> phosphate + 1-phosphatidyl-1D-myo-inositol (1-16:0, 2-16:1) in the cytoplasm. PI 3-P phosphatase (1-16:0, 2-16:1), cytoplasm (EC 3.1.3.-, 3.1.3.36, 3.1.3.64), encoded by YMR1 [I2H614_TETBL] or INP52 [I2H1V7_TETBL] or INP53 [YOR109W].
- H2O + 1-phosphatidyl-1D-myo-inositol 3,5-bisphosphate (1-16:1, 2-16:1) -> phosphate + 1-phosphatidyl-1D-myo-inositol 3-phosphate (1-16:1, 2-16:1) in the cytoplasm. PI 3,5-P2 phosphatase (1-16:1, 2-16:1), cytoplasm (EC 3.1.3.-, 3.1.3.36), encoded by INP52 [I2H1V7_TETBL] or INP53 [YOR109W].
- H2O + 1-phosphatidyl-1D-myo-inositol 3-phosphate (1-16:1, 2-16:1) -> phosphate + 1-phosphatidyl-1D-myo-inositol (1-16:1, 2-16:1) in the cytoplasm. PI 3-P phosphatase (1-16:1, 2-16:1), cytoplasm (EC 3.1.3.-, 3.1.3.36, 3.1.3.64), encoded by YMR1 [I2H614_TETBL] or INP52 [I2H1V7_TETBL] or INP53 [YOR109W].
- H2O + 1-phosphatidyl-1D-myo-inositol 3,5-bisphosphate (1-18:0, 2-16:1) -> phosphate + 1-phosphatidyl-1D-myo-inositol 3-phosphate (1-18:0, 2-16:1) in the cytoplasm. PI 3,5-P2 phosphatase (1-18:0, 2-16:1), cytoplasm (EC 3.1.3.-, 3.1.3.36), encoded by INP52 [I2H1V7_TETBL] or INP53 [YOR109W].
- H2O + 1-phosphatidyl-1D-myo-inositol 3-phosphate (1-18:0, 2-16:1) -> phosphate + 1-phosphatidyl-1D-myo-inositol (1-18:0, 2-16:1) in the cytoplasm. PI 3-P phosphatase (1-18:0, 2-16:1), cytoplasm (EC 3.1.3.-, 3.1.3.36, 3.1.3.64), encoded by YMR1 [I2H614_TETBL] or INP52 [I2H1V7_TETBL] or INP53 [YOR109W].
- H2O + 1-phosphatidyl-1D-myo-inositol 3,5-bisphosphate (1-18:1, 2-16:1) -> phosphate + 1-phosphatidyl-1D-myo-inositol 3-phosphate (1-18:1, 2-16:1) in the cytoplasm. PI 3,5-P2 phosphatase (1-18:1, 2-16:1), cytoplasm (EC 3.1.3.-, 3.1.3.36), encoded by INP52 [I2H1V7_TETBL] or INP53 [YOR109W].
- H2O + 1-phosphatidyl-1D-myo-inositol 3-phosphate (1-18:1, 2-16:1) -> phosphate + 1-phosphatidyl-1D-myo-inositol (1-18:1, 2-16:1) in the cytoplasm. PI 3-P phosphatase (1-18:1, 2-16:1), cytoplasm (EC 3.1.3.-, 3.1.3.36, 3.1.3.64), encoded by YMR1 [I2H614_TETBL] or INP52 [I2H1V7_TETBL] or INP53 [YOR109W].
- H2O + 1-phosphatidyl-1D-myo-inositol 3,5-bisphosphate (1-16:0, 2-18:1) -> phosphate + 1-phosphatidyl-1D-myo-inositol 3-phosphate (1-16:0, 2-18:1) in the cytoplasm. PI 3,5-P2 phosphatase (1-16:0, 2-18:1), cytoplasm (EC 3.1.3.-, 3.1.3.36), encoded by INP52 [I2H1V7_TETBL] or INP53 [YOR109W].
- H2O + 1-phosphatidyl-1D-myo-inositol 3-phosphate (1-16:0, 2-18:1) -> phosphate + 1-phosphatidyl-1D-myo-inositol (1-16:0, 2-18:1) in the cytoplasm. PI 3-P phosphatase (1-16:0, 2-18:1), cytoplasm (EC 3.1.3.-, 3.1.3.36, 3.1.3.64), encoded by YMR1 [I2H614_TETBL] or INP52 [I2H1V7_TETBL] or INP53 [YOR109W].
- H2O + 1-phosphatidyl-1D-myo-inositol 3,5-bisphosphate (1-16:1, 2-18:1) -> phosphate + 1-phosphatidyl-1D-myo-inositol 3-phosphate (1-16:1, 2-18:1) in the cytoplasm. PI 3,5-P2 phosphatase (1-16:1, 2-18:1), cytoplasm (EC 3.1.3.-, 3.1.3.36), encoded by INP52 [I2H1V7_TETBL] or INP53 [YOR109W].
- H2O + 1-phosphatidyl-1D-myo-inositol 3-phosphate (1-16:1, 2-18:1) -> phosphate + 1-phosphatidyl-1D-myo-inositol (1-16:1, 2-18:1) in the cytoplasm. PI 3-P phosphatase (1-16:1, 2-18:1), cytoplasm (EC 3.1.3.-, 3.1.3.36, 3.1.3.64), encoded by YMR1 [I2H614_TETBL] or INP52 [I2H1V7_TETBL] or INP53 [YOR109W].